Riboflavin biosynthesis in Aquella oligotrophica

Class: Cofactor biosynthesis. Proteins placed by automatic annotation (unreviewed entries).

Sub-pathway: 2-hydroxy-3-oxobutyl phosphate from D-ribulose 5-phosphate
Step 1 of 1: 3,4-dihydroxy-2-butanone-4-phosphate synthase (EC 4.1.99.12); GTP cyclohydrolase II (EC 3.5.4.25). Genes: ribBA (CUN60_07910, A0A2I7N6Z7)
  D-ribulose 5-phosphate = (2S)-2-hydroxy-3-oxobutyl phosphate + formate + H(+) [RHEA:18457]
  GTP + 4 H2O = 2,5-diamino-6-hydroxy-4-(5-phosphoribosylamino)-pyrimidine + formate + 2 phosphate + 3 H(+) [RHEA:23704]

Sub-pathway: 5-amino-6-(D-ribitylamino)uracil from GTP
Step 2 of 4: diaminohydroxyphosphoribosylaminopyrimidine deaminase (EC 3.5.4.26); 5-amino-6-(5-phosphoribosylamino)uracil reductase (EC 1.1.1.193). Genes: ribD (CUN60_07935, A0A2I7N6Y2)
  2,5-diamino-6-hydroxy-4-(5-phosphoribosylamino)-pyrimidine + H2O + H(+) = 5-amino-6-(5-phospho-D-ribosylamino)uracil + NH4(+) [RHEA:21868]
  5-amino-6-(5-phospho-D-ribitylamino)uracil + NADP(+) = 5-amino-6-(5-phospho-D-ribosylamino)uracil + NADPH + H(+) [RHEA:17845]

Sub-pathway: riboflavin from 2-hydroxy-3-oxobutyl phosphate and 5-amino-6-(D-ribitylamino)uracil
Step 1 of 2: 6,7-dimethyl-8-ribityllumazine synthase (EC 2.5.1.78). Genes: ribH (CUN60_07905, A0A2I7N701)
  (2S)-2-hydroxy-3-oxobutyl phosphate + 5-amino-6-(D-ribitylamino)uracil = 6,7-dimethyl-8-(1-D-ribityl)lumazine + phosphate + 2 H2O + H(+) [RHEA:26152]
